Organism: Vreelandella salicampi. Proteins placed by automatic annotation (unreviewed entries).

Sub-pathway: (R)-pantoate from 3-methyl-2-oxobutanoate
Step 1 of 2: 3-methyl-2-oxobutanoate hydroxymethyltransferase (EC 2.1.2.11). Genes: panB (HZS81_06320, A0A7Z0LK28)
  (6R)-5,10-methylene-5,6,7,8-tetrahydrofolate + 3-methyl-2-oxobutanoate + H2O = 2-dehydropantoate + (6S)-5,6,7,8-tetrahydrofolate [RHEA:11824]
Step 2 of 2: 2-dehydropantoate 2-reductase (EC 1.1.1.169). Genes: HZS81_11860 (A0A7Z0RVD2)
  (R)-pantoate + NADP(+) = 2-dehydropantoate + NADPH + H(+) [RHEA:16233]

Sub-pathway: beta-alanine from L-aspartate
Step 1 of 1: aspartate 1-decarboxylase (EC 4.1.1.11). Genes: panD (HZS81_06330, A0A7Z0RUB0)
  L-aspartate + H(+) = beta-alanine + CO2 [RHEA:19497]

Sub-pathway: (R)-pantothenate from (R)-pantoate and beta-alanine
Step 1 of 1: pantoate--beta-alanine ligase (AMP-forming) (EC 6.3.2.1). Genes: panC (HZS81_06325, A0A7Z0RU84)
  (R)-pantoate + beta-alanine + ATP = (R)-pantothenate + AMP + diphosphate + H(+) [RHEA:10912]

Pathway: (R)-pantothenate biosynthesis (cofactor biosynthesis) in Vreelandella salicampi.
